Tetrahydrofolate interconversion in Flavobacterium alvei

Class: One-carbon metabolism. Proteins placed by automatic annotation (unreviewed entries).

Member: glycine hydroxymethyltransferase (EC 2.1.2.1). Genes: glyA (C3L50_03985, A0A2S5ADR6)
  (6R)-5,10-methylene-5,6,7,8-tetrahydrofolate + glycine + H2O = (6S)-5,6,7,8-tetrahydrofolate + L-serine [RHEA:15481]
Member: methylenetetrahydrofolate reductase (NADH) (EC 1.5.1.54); methylenetetrahydrofolate reductase [NAD(P)H] (EC 1.5.1.20). Genes: metF (C3L50_07350, A0A2S5ACZ7)
  (6S)-5-methyl-5,6,7,8-tetrahydrofolate + NAD(+) = (6R)-5,10-methylene-5,6,7,8-tetrahydrofolate + NADH + H(+) [RHEA:19821]
Member: methylenetetrahydrofolate dehydrogenase (NADP(+)) (EC 1.5.1.5); methenyltetrahydrofolate cyclohydrolase (EC 3.5.4.9). Genes: folD (C3L50_03580, A0A2S5AE68)
  (6R)-5,10-methylene-5,6,7,8-tetrahydrofolate + NADP(+) = (6R)-5,10-methenyltetrahydrofolate + NADPH [RHEA:22812]
  (6R)-5,10-methenyltetrahydrofolate + H2O = (6R)-10-formyltetrahydrofolate + H(+) [RHEA:23700]
